Murein Recycling in Methylomarinum vadi IT 4
Subsystem of EMBL GEMs Methylomarinum vadi IT 4, a genome-scale metabolic model of Methylomarinum vadi IT 4. It holds 27 reactions and 19 genes.
The model file names no subsystems; reactions are grouped by the subsystem or pathway that their identifiers have in BiGG, VMH, KEGG or MetaCyc, so a group may be only a fragment of its pathway.

- H2O + Two disacharide linked murein units, pentapeptide crosslinked tetrapeptide (A2pm->D-ala) (middle of chain) → Two linked disacharide pentapeptide and tetrapeptide murein units (uncrosslinked, middle of chain) in the periplasm. Murein D,D-endopeptidase (murein5px4p) (periplasm), encoded by WP_036300253.1.
- H2O + Three disacharide linked murein units (tetrapeptide crosslinked tetrapeptide (A2pm->D-ala) & tetrapeptide corsslinked tetrapeptide (A2pm->D-ala)) (middle of chain) → Three disacharide linked murein units (tetrapeptide crosslinked tetrapeptide (A2pm->D-ala), one uncrosslinked tetrapaptide) (middle of chain) in the periplasm. Murein D,D-endopeptidase (murein4px4px4p) (periplasm), encoded by WP_036300253.1.
- Three disacharide linked murein units (tetrapeptide crosslinked tetrapeptide (A2pm->D-ala), one uncrosslinked tetrapaptide) (middle of chain) → N-Acetyl-D-glucosamine(anhydrous)N-Acetylmuramyl-tetrapeptide + Two disacharide linked murein units, tetrapeptide corsslinked tetrapeptide (A2pm->D-ala) (middle of chain) in the periplasm. Murein lytic transglycosylase (murein4px4p4p) (periplasm), encoded by WP_031432381.1 or WP_031434799.1 or WP_036300226.1 or WP_051906709.1 or WP_084191154.1.
- N-Acetyl-D-glucosamine(anhydrous)N-Acetylmuramyl-tetrapeptide + H2O → L-alanine-D-glutamate-meso-2,6-diaminoheptanedioate-D-alanine + N-Acetyl-D-glucosamine(anhydrous)N-Acetylmuramic acid in the periplasm. N-Acetyl-D-glucosamine(anhydrous)N-Acetylmuramyl-tetrapeptide amidase (periplasm), encoded by WP_031432262.1 or WP_031433017.1.
- ATP [cytosol] + H2O [cytosol] + L-alanine-D-glutamate-meso-2,6-diaminoheptanedioate-D-alanine [periplasm] → L-alanine-D-glutamate-meso-2,6-diaminoheptanedioate-D-alanine [cytosol] + ADP [cytosol] + H+ [cytosol] + Phosphate [cytosol]. Tetrapeptide (LalaDgluMdapDala) transport via ABC system (periplasm), no gene assigned.
- L-alanine-D-glutamate-meso-2,6-diaminoheptanedioate-D-alanine + ATP + UDP-N-acetylmuramate → ADP + H+ + Phosphate + UDP-N-acetylmuramoyl-L-alanyl-D-gamma-glutamyl-meso-2,6-diaminopimelate-D-alanine in the cytosol. UDP-N-acetylmuramate:L-alanyl-gamma-D-glutamyl-meso-diaminopimelate-D-alanine ligase, encoded by WP_031434373.1.
- H2O + UDP-N-acetylmuramoyl-L-alanyl-D-gamma-glutamyl-meso-2,6-diaminopimelate-D-alanine → D-Alanine + UDP-N-acetylmuramoyl-L-alanyl-D-gamma-glutamyl-meso-2,6-diaminopimelate in the cytosol. UDP-N-acetylmuramoyl-L-alanyl-D-gamma-glutamyl-meso-2,6-diaminopimelate-D-alanine L,D-carboxypeptidase, no gene assigned.
- N-Acetyl-D-glucosamine(anhydrous)N-Acetylmuramic acid [periplasm] + H+ [periplasm] → N-Acetyl-D-glucosamine(anhydrous)N-Acetylmuramic acid [cytosol] + H+ [cytosol]. GlcNAc-anhMurNAc transport in via proton symport (periplasm), encoded by WP_031433854.1.
- N-Acetyl-D-glucosamine(anhydrous)N-Acetylmuramic acid + H2O → N-Acetyl-D-glucosamine + 1,6-anhydrous-N-Acetylmuramate in the cytosol. N-Acetyl-D-glucosamine(anhydrous)N-Acetylmuramyl beta -1,4-N-acetylglucosaminidase, encoded by WP_031433734.1 or WP_031435524.1.
- N-Acetyl-D-glucosamine + ATP → N-Acetyl-D-glucosamine 6-phosphate + ADP + H+ in the cytosol. N-acetylglucosamine kinase (EC 2.7.1.59), no gene assigned.
- 1,6-anhydrous-N-Acetylmuramate + ATP + H2O → N-acetylmuramate 6-phosphate + ADP + H+ in the cytosol. 1,6-anhydrous-N-Acetylmuramate kinase, encoded by WP_084190998.1.
- N-Acetyl-D-glucosamine(anhydrous)N-Acetylmuramyl-tetrapeptide [periplasm] + H+ [periplasm] → N-Acetyl-D-glucosamine(anhydrous)N-Acetylmuramyl-tetrapeptide [cytosol] + H+ [cytosol]. GlcNAc-anhMurNAc tetrapeptide transport in via proton symport (periplasm), encoded by WP_031433854.1.
- N-Acetyl-D-glucosamine(anhydrous)N-Acetylmuramyl-tetrapeptide + H2O → L-alanine-D-glutamate-meso-2,6-diaminoheptanedioate-D-alanine + N-Acetyl-D-glucosamine(anhydrous)N-Acetylmuramic acid in the cytosol. N-Acetyl-D-glucosamine(anhydrous)N-Acetylmuramyl-tetrapeptide amidase, encoded by WP_031433017.1 or WP_031434331.1.
- N-Acetyl-D-glucosamine(anhydrous)N-Acetylmuramyl-tetrapeptide + H2O → N-Acetyl-D-glucosamine + 1,6-anhydrous-N-Acetylmuramyl-tetrapeptide in the cytosol. N-Acetyl-D-glucosamine(anhydrous)N-Acetylmuramyl-tetrapeptide beta -1,4-N-acetylglucosaminidase, encoded by WP_031433734.1 or WP_031435524.1.
- 1,6-anhydrous-N-Acetylmuramyl-tetrapeptide + H2O → L-alanine-D-glutamate-meso-2,6-diaminoheptanedioate-D-alanine + 1,6-anhydrous-N-Acetylmuramate in the cytosol. Anhydrous-N-Acetylmuramyl-tetrapeptide amidase, encoded by WP_031433017.1 or WP_031434331.1.
- H2O + Two disacharide linked murein units, tetrapeptide corsslinked tetrapeptide (A2pm->D-ala) (middle of chain) → Two linked disacharide tetrapeptide murein units (uncrosslinked, middle of chain) in the periplasm. Murein D,D-endopeptidase (murein4px4p) (periplasm), encoded by WP_036300253.1.
- Two linked disacharide tetrapeptide murein units (uncrosslinked, middle of chain) → 2 N-Acetyl-D-glucosamine(anhydrous)N-Acetylmuramyl-tetrapeptide in the periplasm. Murein lytic transglycosylase (murein4p4p) (periplasm), encoded by WP_031432381.1 or WP_031434799.1 or WP_036300226.1 or WP_051906709.1 or WP_084191154.1.
- H2O + Two disacharide linked murein units, pentapeptide corsslinked tripeptide (A2pm->A2pm) (middle of chain) → Two linked disacharide pentapeptide and tripeptide murein units (uncrosslinked, middle of chain) in the periplasm. Murein L,D-endopeptidase (murein5px3p) (periplasm), encoded by WP_031433108.1 or WP_031435216.1 or WP_051906466.1 or WP_051906561.1 or WP_084191145.1.
- Two linked disacharide tetrapeptide and tripeptide murein units (uncrosslinked, middle of chain) → N-Acetyl-D-glucosamine(anhydrous)N-Acetylmuramyl-tripeptide + N-Acetyl-D-glucosamine(anhydrous)N-Acetylmuramyl-tetrapeptide in the periplasm. Murein lytic transglycosylase (murein4p3p) (periplasm), encoded by WP_031432381.1 or WP_031434799.1 or WP_036300226.1 or WP_051906709.1 or WP_084191154.1.
- N-Acetyl-D-glucosamine(anhydrous)N-Acetylmuramyl-tripeptide + H2O → L-alanine-D-glutamate-meso-2,6-diaminoheptanedioate + N-Acetyl-D-glucosamine(anhydrous)N-Acetylmuramic acid in the periplasm. N-Acetyl-D-glucosamine(anhydrous)N-Acetylmuramyl-tripeptide amidase (periplasm), encoded by WP_031432262.1 or WP_031433017.1.
- ATP [cytosol] + H2O [cytosol] + L-alanine-D-glutamate-meso-2,6-diaminoheptanedioate [periplasm] → L-alanine-D-glutamate-meso-2,6-diaminoheptanedioate [cytosol] + ADP [cytosol] + H+ [cytosol] + Phosphate [cytosol]. Tripeptide (LalaDgluMdap) transport via ABC system (periplasm), no gene assigned.
- L-alanine-D-glutamate-meso-2,6-diaminoheptanedioate + ATP + UDP-N-acetylmuramate → ADP + H+ + Phosphate + UDP-N-acetylmuramoyl-L-alanyl-D-gamma-glutamyl-meso-2,6-diaminopimelate in the cytosol. UDP-N-acetylmuramate:L-alanyl-gamma-D-glutamyl-meso-diaminopimelate ligase, encoded by WP_031434373.1.
- N-Acetyl-D-glucosamine(anhydrous)N-Acetylmuramyl-tripeptide [periplasm] + H+ [periplasm] → N-Acetyl-D-glucosamine(anhydrous)N-Acetylmuramyl-tripeptide [cytosol] + H+ [cytosol]. GlcNAc-anhMurNAc tripeptide transport in via proton symport (periplasm), encoded by WP_031433854.1.
- N-Acetyl-D-glucosamine(anhydrous)N-Acetylmuramyl-tripeptide + H2O → L-alanine-D-glutamate-meso-2,6-diaminoheptanedioate + N-Acetyl-D-glucosamine(anhydrous)N-Acetylmuramic acid in the cytosol. N-Acetyl-D-glucosamine(anhydrous)N-Acetylmuramyl-tripeptide amidase, encoded by WP_031433017.1 or WP_031434331.1.
- N-Acetyl-D-glucosamine(anhydrous)N-Acetylmuramyl-tripeptide + H2O → N-Acetyl-D-glucosamine + 1,6-anhydrous-N-Acetylmuramyl-tripeptide in the cytosol. N-Acetyl-D-glucosamine(anhydrous)N-Acetylmuramyl-tripeptide beta -1,4-N-acetylglucosaminidase, encoded by WP_031433734.1 or WP_031435524.1.
- 1,6-anhydrous-N-Acetylmuramyl-tripeptide + H2O → L-alanine-D-glutamate-meso-2,6-diaminoheptanedioate + 1,6-anhydrous-N-Acetylmuramate in the cytosol. Anhydrous-N-Acetylmuramyl-tripeptide amidase, encoded by WP_031433017.1 or WP_031434331.1.
- Two linked disacharide tripeptide murein units (uncrosslinked, middle of chain) → 2 N-Acetyl-D-glucosamine(anhydrous)N-Acetylmuramyl-tripeptide in the periplasm. Murein lytic transglycosylase (murein3p3p) (periplasm), encoded by WP_031432381.1 or WP_031434799.1 or WP_036300226.1 or WP_051906709.1 or WP_084191154.1.